Basal transcription factors - Leuresthes tenuis (California grunion)
KEGG pathway ltu03022
Organism: Leuresthes tenuis (California grunion) (Eukaryotes > Animals > Fishes > other Teleostei)
Projected from a reference pathway through KEGG orthologs, so not all of it need apply to this organism.
Only part of this genome's gene assignments is listed here.
Class: Genetic Information Processing > Transcription

[Genes]
cdk7 (140309959): cyclin-dependent kinase 7 [K02202; EC 2.7.11.22, 2.7.11.23]
tbpl1 (140266841): transcription initiation factor TFIID TATA-box-binding protein [K03120]
tbpl2 (140270199): transcription initiation factor TFIID TATA-box-binding protein [K03120]
140278876: transcription initiation factor TFIID TATA-box-binding protein [K03120]
tbp (140301768): transcription initiation factor TFIID TATA-box-binding protein [K03120]
gtf2a2 (140301428): transcription initiation factor TFIIA small subunit [K03123]
taf2 (140316938): transcription initiation factor TFIID subunit 2 [K03128]
taf5l (140304802): transcription initiation factor TFIID subunit 5 [K03130]
taf5 (140305473): transcription initiation factor TFIID subunit 5 [K03130]
taf11 (140271585): transcription initiation factor TFIID subunit 11 [K03135]
gtf2e2 (140304620): transcription initiation factor TFIIE subunit beta [K03137]
gtf2f1 (140273757): transcription initiation factor TFIIF subunit alpha [K03138]
gtf2h1 (140307204): transcription initiation factor TFIIH subunit 1 [K03141]
gtf2h2 (140310322): transcription initiation factor TFIIH subunit 2 [K03142]
gtf2h4 (140275372): transcription initiation factor TFIIH subunit 4 [K03144]
gtf2h5 (140266660): TFIIH basal transcription factor complex TTD-A subunit [K10845]
taf8 (140271266): transcription initiation factor TFIID subunit 8 [K14649]
taf3 (140307318): transcription initiation factor TFIID subunit 3 [K14650]
